FAD biosynthesis in Paracoccus laeviglucosivorans

Class: Cofactor biosynthesis. Proteins placed by automatic annotation (unreviewed entries).

Sub-pathway: FAD from FMN
Step 1 of 1: FAD synthase (EC 2.7.7.2); riboflavin kinase (EC 2.7.1.26). Genes: SAMN06265221_104151 (A0A521CBJ2)
  FMN + ATP + H(+) = FAD + diphosphate [RHEA:17237]
  riboflavin + ATP = FMN + ADP + H(+) [RHEA:14357]
